A KEGG organism pathway
Organism: Aspergillus oryzae (Eukaryotes > Fungi > Ascomycetes > Eurotiomycetes)
Derived from the reference map by orthology, which does not show that the pathway is active here.

[Genes]
- unnamed protein product (AO090020000127): Ras-related small GTPase, Rho type [K04392]
- unnamed protein product (AO090001000693): Ras-related small GTPase, Rho type [K04393]
- unnamed protein product (AO090701000024): glycogen synthase kinase-3 [K03083; EC 2.7.11.26]
- unnamed protein product (AO090011000608): DNA-dependent protein kinase [K07203; EC 2.7.11.1]

Name of this pathway: Integrin signaling - Aspergillus oryzae
KEGG pathway aor04518
